DUMP biosynthesis in Candidatus Neoehrlichia procyonis str. RAC413

Class: Pyrimidine metabolism. Proteins placed by automatic annotation (unreviewed entries).

Sub-pathway: dUMP from dCTP (dUTP route)
Step 2 of 2: dUTP diphosphatase (EC 3.6.1.23). Genes: dut (NLO413_0347, A0A0F3NLQ1)
  dUTP + H2O = dUMP + diphosphate + H(+) [RHEA:10248]
